A KEGG organism pathway
Organism: Streptomyces griseorubiginosus (Prokaryotes > Bacteria > Actinomycetota > Streptomyces)
Derived from the reference map by orthology, which does not show that the pathway is active here.

Reactions
- 1D-myo-Inositol 3-phosphate => myo-Inositol. 1D-myo-Inositol 3-phosphate + H2O <=> myo-Inositol + Orthophosphate (R01187, EC 3.1.3.25). Catalysed by myo-inositol-1(or 4)-monophosphatase: suhB_2 (DWG14_02182), suhB_3 (DWG14_03693), suhB_4 (DWG14_04108).
- 1-Phosphatidyl-D-myo-inositol => Inositol 1-phosphate. 1-Phosphatidyl-D-myo-inositol + H2O <=> Inositol 1-phosphate + 1,2-Diacyl-sn-glycerol (R03332, EC 3.1.4.3). Catalysed by phospholipase C: plcN_1 (DWG14_01483), plcN_2 (DWG14_08083).
- Inositol 1-phosphate => myo-Inositol. Inositol 1-phosphate + H2O <=> myo-Inositol + Orthophosphate (R01185, EC 3.1.3.25). Catalysed by myo-inositol-1(or 4)-monophosphatase: suhB_2, suhB_3, suhB_4.
- myo-Inositol <=> 2,4,6/3,5-Pentahydroxycyclohexanone. myo-Inositol + NAD+ <=> 2,4,6/3,5-Pentahydroxycyclohexanone + NADH + H+ (R01183, EC 1.1.1.18). Catalysed by myo-inositol 2-dehydrogenase / D-chiro-inositol 1-dehydrogenase: idhA (DWG14_01318), iolG_1 (DWG14_01322), iolX_1 (DWG14_01796).
- 2,4,6/3,5-Pentahydroxycyclohexanone <=> 3D-3,5/4-Trihydroxycyclohexane-1,2-dione. 2,4,6/3,5-Pentahydroxycyclohexanone <=> 3D-3,5/4-Trihydroxycyclohexane-1,2-dione + H2O (R02782, EC 4.2.1.44). Catalysed by inosose dehydratase: iolE_1 (DWG14_01323), iolE_4 (DWG14_05392).
- 3D-3,5/4-Trihydroxycyclohexane-1,2-dione => 5-Deoxy-D-glucuronate. 3D-3,5/4-Trihydroxycyclohexane-1,2-dione + H2O <=> 5-Deoxy-D-glucuronate (R08603, EC 3.7.1.22). Catalysed by 3D-(3,5/4)-trihydroxycyclohexane-1,2-dione acylhydrolase (decyclizing): iolD_1 (DWG14_01328), iolD_2 (DWG14_05396).
- 5-Deoxy-D-glucuronate <=> 2-Deoxy-5-keto-D-gluconic acid (R08503, EC 5.3.1.30). Catalysed by 5-deoxy-glucuronate isomerase: iolB (DWG14_05395).
- 2-Deoxy-5-keto-D-gluconic acid => 2-Deoxy-5-keto-D-gluconic acid 6-phosphate. 2-Deoxy-5-keto-D-gluconic acid + ATP <=> 2-Deoxy-5-keto-D-gluconic acid 6-phosphate + ADP (R05661, EC 2.7.1.92). Catalysed by 5-dehydro-2-deoxygluconokinase: iolC_1 (DWG14_01327), iolC_2 (DWG14_05393).
- 3-Oxopropanoate => Acetyl-CoA. 3-Oxopropanoate + CoA + NAD+ <=> Acetyl-CoA + CO2 + NADH + H+ (R00705, EC 1.2.1.18, 1.2.1.27). Catalysed by malonate-semialdehyde dehydrogenase (acetylating) / methylmalonate-semialdehyde dehydrogenase: bauC (DWG14_05397).
- 3-Oxopropanoate => Acetyl-CoA. 3-Oxopropanoate + CoA + NADP+ <=> Acetyl-CoA + CO2 + NADPH + H+ (R00706, EC 1.2.1.18). Catalysed by malonate-semialdehyde dehydrogenase (acetylating) / methylmalonate-semialdehyde dehydrogenase: bauC.
- Glycerone phosphate => D-Glyceraldehyde 3-phosphate. D-Glyceraldehyde 3-phosphate <=> Glycerone phosphate (R01015, EC 5.3.1.1). Catalysed by triosephosphate isomerase (TIM): tpiA (DWG14_06437).
- 1D-myo-Inositol 3-phosphate => 1-Phosphatidyl-1D-myo-inositol 3-phosphate. 1D-myo-Inositol 3-phosphate + CDP-diacylglycerol <=> 1-Phosphatidyl-1D-myo-inositol 3-phosphate + CMP (R13328, EC 2.7.8.-). Catalysed by phosphatidylinositol phosphate synthase: pgsA (DWG14_06969).
- myo-Inositol 4-phosphate => myo-Inositol. myo-Inositol 4-phosphate + H2O <=> myo-Inositol + Orthophosphate (R01186, EC 3.1.3.25). Catalysed by myo-inositol-1(or 4)-monophosphatase: suhB_2, suhB_3, suhB_4.
- D-Glucose 6-phosphate <=> 1D-myo-Inositol 3-phosphate (R07324, EC 5.5.1.4). Catalysed by myo-inositol-1-phosphate synthase: ino1_1 (DWG14_04272), ino1_2 (DWG14_08275).
- 1D-chiro-Inositol <=> 1-Keto-D-chiro-inositol. 1D-chiro-Inositol + NAD+ <=> 1-Keto-D-chiro-inositol + NADH + H+ (R09951, EC 1.1.1.369). Catalysed by myo-inositol 2-dehydrogenase / D-chiro-inositol 1-dehydrogenase: idhA, iolG_1, iolX_1.

Other genes on the map
- sapM (DWG14_01541): Phosphatidylinositol-3-phosphatase [K21302; EC 3.1.3.64]

Name of this pathway: Inositol phosphate metabolism - Streptomyces griseorubiginosus
KEGG pathway sge00562
Class: Metabolism > Carbohydrate metabolism
